Tricarboxylic acid cycle in Formivibrio citricus

Class: Carbohydrate metabolism. Proteins placed by automatic annotation (unreviewed entries).

Sub-pathway: (S)-malate from fumarate
Step 1 of 1: fumarate hydratase (EC 4.2.1.2). Genes: fumC (SAMN05660284_02518, A0A1I5CWV0)
  (S)-malate = fumarate + H2O [RHEA:12460]

Sub-pathway: isocitrate from oxaloacetate
Step 1 of 2: citrate synthase (unknown stereospecificity) (EC 2.3.3.16); citrate (Si)-synthase (EC 2.3.3.1). Genes: SAMN05660284_00198 (A0A1I4VAL3), SAMN05660284_02522 (A0A1I5CY21), SAMN05660284_02799 (A0A1I5E007)
  oxaloacetate + acetyl-CoA + H2O = citrate + CoA + H(+) [RHEA:16845]
Step 2 of 2: aconitate hydratase (EC 4.2.1.3). Genes: SAMN05660284_02352 (A0A1I5C7F9), SAMN05660284_02777 (A0A1I5DYR2)
  citrate = D-threo-isocitrate [RHEA:10336]
Step 2 of 2: aconitate hydratase (EC 4.2.1.3); 2-methylisocitrate dehydratase (EC 4.2.1.99). Genes: SAMN05660284_00165 (A0A1I4V882), SAMN05660284_02353 (A0A1I5C764), SAMN05660284_02776 (A0A1I5DXW5), SAMN05660284_02808 (A0A1I5E1I7)
  citrate = D-threo-isocitrate [RHEA:10336]
  (2S,3R)-3-hydroxybutane-1,2,3-tricarboxylate = 2-methyl-cis-aconitate + H2O [RHEA:17941]

Sub-pathway: succinate from succinyl-CoA (ligase route)
Step 1 of 1: succinate--CoA ligase (ADP-forming) (EC 6.2.1.5); succinate--CoA ligase (GDP-forming) (EC 6.2.1.4). Genes: sucC (SAMN05660284_00090, A0A1I4V246), sucD (SAMN05660284_00091, A0A1I4V2C0)
  succinate + ATP + CoA = succinyl-CoA + ADP + phosphate [RHEA:17661]
  GTP + succinate + CoA = succinyl-CoA + GDP + phosphate [RHEA:22120]

Not placed at a step:
Other members. Genes: SAMN05660284_01317 (A0A1I4YGU6)
